EMBL GEMs Sphingobium czechense LL01: Transport
Organism: Sphingobium czechense LL01
58 reactions and 33 genes.
The model file names no subsystems; reactions are grouped by the subsystem or pathway that their identifiers have in BiGG, VMH, KEGG or MetaCyc, so a group may be only a fragment of its pathway.

- H+ [extracellular space] + 2-Phosphoglycolate [extracellular space] <-> 2-Phosphoglycolate [cytosol] + H+ [cytosol]. 2 Phosphoglycolate transport inout via proton symport, no gene assigned.
- 5-Methylthio-D-ribose [extracellular space] + H+ [extracellular space] <-> 5-Methylthio-D-ribose [cytosol] + H+ [cytosol]. 5 Methylthio D ribose transport inout via proton symport, no gene assigned.
- Adenosine [extracellular space] + H+ [extracellular space] -> Adenosine [cytosol] + H+ [cytosol]. Adenosine transport in via proton symport, encoded by WP_066605839.1.
- L-Arabinose [extracellular space] + H+ [extracellular space] <-> L-Arabinose [cytosol] + H+ [cytosol]. L-arabinose transport via proton symport, no gene assigned.
- L-Aspartate [extracellular space] + H+ [extracellular space] <-> L-Aspartate [cytosol] + H+ [cytosol]. L aspartate reversible transport via proton symport, encoded by WP_082679168.1.
- ATP [cytosol] + Cadmium [cytosol] + H2O [cytosol] -> ADP [cytosol] + H+ [cytosol] + Phosphate [cytosol] + Cadmium [extracellular space]. Cadmium transport out via ABC system (EC 3.6.3.46), encoded by WP_066608921.1.
- ATP [cytosol] + H2O [cytosol] + Choline sulfate [extracellular space] -> ADP [cytosol] + H+ [cytosol] + Phosphate [cytosol] + Choline sulfate [cytosol]. Choline sulfate transport in via ABC system, no gene assigned.
- Citrate [extracellular space] + H+ [extracellular space] + Nickel [extracellular space] -> Citrate [cytosol] + H+ [cytosol] + Nickel [cytosol]. Citrate transport in via Ni complex, no gene assigned.
- Citrate [extracellular space] + H+ [extracellular space] + Zinc [extracellular space] -> Citrate [cytosol] + H+ [cytosol] + Zinc [cytosol]. Citrate transport in via Zn complex, no gene assigned.
- Co2+ [cytosol] <-> Co2+ [extracellular space]. Cobalt (Co+2) transport via diffusion (extracellular to cytoplasm), encoded by WP_066605605.1.
- ATP [cytosol] + H2O [cytosol] + L-Cystathionine [extracellular space] -> ADP [cytosol] + L-Cystathionine [cytosol] + H+ [cytosol] + Phosphate [cytosol]. L cystine transport via ABC system, no gene assigned.
- Cytidine [extracellular space] + H+ [extracellular space] -> Cytidine [cytosol] + H+ [cytosol]. Cytidine transport in via proton symport, encoded by WP_066605839.1.
- H+ [extracellular space] + Diacetyl [cytosol] -> H+ [cytosol] + Diacetyl [extracellular space]. Diacetyl transport out via proton antiport, no gene assigned.
- H+ [extracellular space] + Dextrin [extracellular space] -> H+ [cytosol] + Dextrin [cytosol]. Dextrin transport in via proton symport, no gene assigned.
- ATP [cytosol] + H2O [cytosol] + Fe2+ [extracellular space] -> ADP [cytosol] + Fe2+ [cytosol] + H+ [cytosol] + Phosphate [cytosol]. Iron (II) transport via ABC system, encoded by WP_066604038.1 or WP_066606889.1.
- ATP [cytosol] + H2O [cytosol] + 2 Citrate [extracellular space] + Fe3+ [extracellular space] -> ADP [cytosol] + 2 Citrate [cytosol] + Fe3+ [cytosol] + H+ [cytosol] + Phosphate [cytosol]. Iron  III  dicitrate transport via ABC system, encoded by WP_066604304.1 or WP_066604418.1.
- Phosphoenolpyruvate [cytosol] + D-Fructose [extracellular space] -> D-Fructose 1-phosphate [cytosol] + Pyruvate [cytosol]. D-fructose transport via PEP:Pyr PTS, encoded by WP_066607226.1.
- D-Fructose [periplasm] + H+ [periplasm] -> D-Fructose [cytosol] + H+ [cytosol]. D-fructose transport in via proton symport (periplasm), encoded by WP_066601288.1.
- D-Galactonate [extracellular space] + H+ [extracellular space] <-> D-Galactonate [cytosol] + H+ [cytosol]. D-galactonate transport via proton symport, reversible, encoded by WP_082679189.1.
- H+ [extracellular space] + D Galactarate [extracellular space] -> H+ [cytosol] + D Galactarate [cytosol]. Galactarate transport in via proton symport, encoded by WP_082679189.1.
- D-Galactose [extracellular space] + H+ [extracellular space] -> D-Galactose [cytosol] + H+ [cytosol]. D galactose transport in via proton symport, encoded by WP_066605879.1.
- D-Galacturonate [extracellular space] + H+ [extracellular space] <-> D-Galacturonate [cytosol] + H+ [cytosol]. D-galacturonate transport via proton symport, reversible, encoded by WP_066602563.1 or WP_066605128.1.
- D-Glucuronate [extracellular space] + H+ [extracellular space] <-> D-Glucuronate [cytosol] + H+ [cytosol]. D-glucuronate transport via proton symport, reversible, encoded by WP_066602563.1 or WP_066605128.1.
- ATP [cytosol] + H2O [cytosol] + Beta-1,3/1,4-glucan (Barley, n=6, Glc beta1->3,4 Glc) [extracellular space] -> ADP [cytosol] + H+ [cytosol] + Phosphate [cytosol] + Beta-1,3/1,4-glucan (Barley, n=6, Glc beta1->3,4 Glc) [cytosol]. Glucan transport via ATP transporter, no gene assigned.
- ATP [cytosol] + H2O [cytosol] + Beta-1,3/1,4-glucan (Barley, n=4, Glc beta1->3,4 Glc) [extracellular space] -> ADP [cytosol] + H+ [cytosol] + Phosphate [cytosol] + Beta-1,3/1,4-glucan (Barley, n=4, Glc beta1->3,4 Glc) [cytosol]. Glucan transport via ATP transporter, no gene assigned.
- L-Glutamate [extracellular space] + H+ [extracellular space] <-> L-Glutamate [cytosol] + H+ [cytosol]. L glutamate transport via proton symport  reversible, encoded by WP_066603146.1 or WP_066606159.1 or WP_082679168.1.
- L-Glutamate [extracellular space] + Sodium [extracellular space] -> L-Glutamate [cytosol] + Sodium [cytosol]. Na+/glutamate symport, encoded by WP_066603146.1 or WP_066606159.1.
- Glycine betaine [extracellular space] + H+ [extracellular space] <-> Glycine betaine [cytosol] + H+ [cytosol]. Glycine betaine transport via proton symport, reversible, no gene assigned.
- H+ [extracellular space] + Hexadecanoate (n-C16:0) [extracellular space] -> H+ [cytosol] + Hexadecanoate (n-C16:0) [cytosol]. Hexadecanoate transport via proton symport, encoded by WP_066607198.1.
- H+ [periplasm] + Hexadecanoate (n-C16:0) [periplasm] -> H+ [cytosol] + Hexadecanoate (n-C16:0) [cytosol]. Hexadecanoate transport via proton symport, encoded by WP_066599382.1 or WP_066607198.1.
- ATP [cytosol] + H2O [cytosol] + Hexanesulfonate [extracellular space] -> ADP [cytosol] + H+ [cytosol] + Phosphate [cytosol] + Hexanesulfonate [cytosol]. Hexanesulfonate transport via ABC system, no gene assigned.
- H+ [extracellular space] + Myo-Inositol [extracellular space] <-> H+ [cytosol] + Myo-Inositol [cytosol]. Inositol transport in via proton symport, no gene assigned.
- ATP [cytosol] + H2O [cytosol] + Potassium [extracellular space] -> ADP [cytosol] + H+ [cytosol] + Potassium [cytosol] + Phosphate [cytosol]. Potassium ABC transporter (EC 3.6.3.12), encoded by WP_066602050.1 and WP_066602051.1 and WP_066602055.1.
- ATP [cytosol] + H2O [cytosol] + Laminaribiose [extracellular space] -> ADP [cytosol] + H+ [cytosol] + Phosphate [cytosol] + Laminaribiose [cytosol]. Laminoribiose transport via ABC-transporter, no gene assigned.
- L-Lactate [cytosol] + Sodium [cytosol] + 2 H+ [extracellular space] + L-Malate [extracellular space] -> 2 H+ [cytosol] + L-Malate [cytosol] + L-Lactate [extracellular space] + Sodium [extracellular space]. Malate HNa lactate antiporter, no gene assigned.
- Magnesium [extracellular space] -> Magnesium [cytosol]. Magnesium transport in/out via permease (no H+), encoded by WP_066599390.1 or WP_066605605.1.
- H+ [extracellular space] + Mn2+ [extracellular space] -> H+ [cytosol] + Mn2+ [cytosol]. Manganese transport in via proton symport, encoded by WP_082679011.1 or WP_082679232.1.
- Sodium [cytosol] + 2 H+ [extracellular space] -> 2 H+ [cytosol] + Sodium [extracellular space]. Sodium proton antiporter (H:NA is 2), encoded by WP_066608600.1.
- H+ [extracellular space] + Nitrate [extracellular space] -> H+ [cytosol] + Nitrate [cytosol]. Nitrate transport in via proton symport, encoded by WP_066604652.1.
- H+ [periplasm] + Undecaprenyl diphosphate galactose-rhamnose-mannose-abequose-acetyl [cytosol] -> H+ [cytosol] + Undecaprenyl diphosphate galactose-rhamnose-mannose-abequose-acetyl [periplasm]. O-antigen unit (O5) translocase, no gene assigned.
- Undecaprenyl diphosphate galactose-rhamnose-mannose-abequose-acetyl [periplasm] -> Undecaprenyl diphosphate galactose-rhamnose-mannose-abequose-acetyl [extracellular space]. O-antigen unit (O5) translocase, no gene assigned.
- H+ [extracellular space] + Octadecanoate (n-C18:0) [extracellular space] -> H+ [cytosol] + Octadecanoate (n-C18:0) [cytosol]. Octadecanoate transport via proton symport, encoded by WP_066607198.1.
- H+ [periplasm] + Octadecanoate (n-C18:0) [periplasm] -> H+ [cytosol] + Octadecanoate (n-C18:0) [cytosol]. Octadecanoate transport via proton symport, encoded by WP_066604351.1.
- H+ [periplasm] + Octadecenoate (n-C18:1) [periplasm] -> H+ [cytosol] + Octadecenoate (n-C18:1) [cytosol]. Octadecenoate transport via proton symport, encoded by WP_066604351.1.
- ATP [cytosol] + H2O [cytosol] + Phosphate [extracellular space] -> ADP [cytosol] + H+ [cytosol] + 2 Phosphate [cytosol]. Phosphate transport via ABC system (EC 3.6.3.27), encoded by WP_066604976.1.
- H+ [extracellular space] + Shikimate [extracellular space] <-> H+ [cytosol] + Shikimate [cytosol]. SKMt2, encoded by WP_082678963.1.
- H+ [extracellular space] + Sulfate [extracellular space] -> H+ [cytosol] + Sulfate [cytosol]. Sulfate transport in via proton symport, encoded by WP_066606635.1.
- Sulfur [extracellular space] <-> Sulfur [cytosol]. Sulfur diffusion, spontaneous (no gene).
- H+ [extracellular space] + Thymidine [extracellular space] -> H+ [cytosol] + Thymidine [cytosol]. Thymidine transport in via proton symport, encoded by WP_066605839.1.
- H+ [extracellular space] + Thymine [extracellular space] <-> H+ [cytosol] + Thymine [cytosol]. Thymine transport inout via proton symport, no gene assigned.
- H+ [extracellular space] + Tetradecanoate (n-C14:0) [extracellular space] -> H+ [cytosol] + Tetradecanoate (n-C14:0) [cytosol]. Tetradecanoate transport via proton symport, encoded by WP_066607198.1.
- H+ [extracellular space] + Urate [extracellular space] <-> H+ [cytosol] + Urate [cytosol]. Urate permease, encoded by WP_066608064.1.
- H+ [extracellular space] + Xanthine [extracellular space] -> H+ [cytosol] + Xanthine [cytosol]. Xanthine transport in via proton symport, encoded by WP_066608064.1.
- ATP [cytosol] + H2O [cytosol] + Xylotriose [extracellular space] -> ADP [cytosol] + H+ [cytosol] + Phosphate [cytosol] + Xylotriose [cytosol]. Xylotriose ABC transport, no gene assigned.
- ATP [cytosol] + H2O [cytosol] + Xylan (4 backbone units, 1 glcur side chain) [extracellular space] -> ADP [cytosol] + H+ [cytosol] + Phosphate [cytosol] + Xylan (4 backbone units, 1 glcur side chain) [cytosol]. Oligo-xylan ABC transport, no gene assigned.
- ATP [cytosol] + H2O [cytosol] + Xylobiose [extracellular space] -> ADP [cytosol] + H+ [cytosol] + Phosphate [cytosol] + Xylobiose [cytosol]. Xylobiose ABC transport, no gene assigned.
- ATP [cytosol] + H2O [cytosol] + Cu2+ [extracellular space] -> ADP [cytosol] + Cu2+ [cytosol] + H+ [cytosol] + Phosphate [cytosol]. Copper transport via ABC system (EC 3.6.3.4), encoded by WP_024018151.1.
- ATP [cytosol] + Cu2+ [cytosol] + H2O [cytosol] -> ADP [cytosol] + H+ [cytosol] + Phosphate [cytosol] + Cu2+ [extracellular space]. Copper export via ATPase (EC 3.6.3.4), encoded by WP_024018151.1 or WP_024018181.1.

Genes: WP_066605839.1, WP_082679168.1, WP_066608921.1, WP_066605605.1, WP_024018151.1, WP_024018181.1, WP_066604038.1, WP_066606889.1, WP_066604304.1, WP_066604418.1, WP_066607226.1, WP_066601288.1, WP_082679189.1, WP_066605879.1, WP_066602563.1, WP_066605128.1, WP_066603146.1, WP_066606159.1, WP_066607198.1, WP_066599382.1, WP_066602050.1, WP_066602051.1, WP_066602055.1, WP_066599390.1, WP_082679011.1, WP_082679232.1, WP_066608600.1, WP_066604652.1, WP_066604351.1, WP_066604976.1, WP_082678963.1, WP_066606635.1, WP_066608064.1